Glycine cleavage in Haliangium ochraceum DSM 14365

Genome GCF_000024805.1 (Myxococcota); 5 of 5 orthologous groups present.

- GcvP1, Glycine cleavage system protein P (pyridoxal-binding), N-terminal domain (COG0403; EC 1.4.4.2): HOCH_RS19310 (WP_269821684.1, 969 aa)
  N(6)-[(R)-lipoyl]-L-lysyl-[glycine-cleavage complex H protein] + glycine + H(+) = N(6)-[(R)-S(8)-aminomethyldihydrolipoyl]-L-lysyl-[glycine-cleavage complex H protein] + CO2
- GcvP2, Glycine cleavage system protein P (pyridoxal-binding), C-terminal domain (COG1003; EC 1.4.4.2): HOCH_RS19310 (WP_269821684.1, 969 aa)
  N(6)-[(R)-lipoyl]-L-lysyl-[glycine-cleavage complex H protein] + glycine + H(+) = N(6)-[(R)-S(8)-aminomethyldihydrolipoyl]-L-lysyl-[glycine-cleavage complex H protein] + CO2
- GcvT, Glycine cleavage system protein T (aminomethyltransferase) (COG0404; EC 2.1.2.10): HOCH_RS16155 (WP_012828401.1, 389 aa)
  N(6)-[(R)-S(8)-aminomethyldihydrolipoyl]-L-lysyl-[protein] + (6S)-5,6,7,8-tetrahydrofolate = N(6)-[(R)-dihydrolipoyl]-L-lysyl-[protein] + (6R)-5,10-methylene-5,6,7,8-tetrahydrofolate + NH4(+)
- GcvH, Glycine cleavage system protein H (lipoate-binding) (COG0509): HOCH_RS16150 (WP_012828400.1, 129 aa)
- Lpd, Dihydrolipoyl dehydrogenase (COG1249; EC 1.8.1.4): HOCH_RS01230 (WP_152629425.1, 493 aa), HOCH_RS15835 (WP_012828336.1, 475 aa), HOCH_RS18180 (WP_012828804.1, 468 aa), HOCH_RS24765 (WP_012830077.1, 462 aa), HOCH_RS25250 (WP_012830171.1, 466 aa), HOCH_RS28460 (WP_012830795.1, 451 aa), HOCH_RS32365 (WP_199350995.1, 525 aa)
  N(6)-[(R)-dihydrolipoyl]-L-lysyl-[protein] + NAD(+) = N(6)-[(R)-lipoyl]-L-lysyl-[protein] + NADH + H(+)
